External stimuli response > pathogen
Coffea canephora, MapMan bin assignment (PLAZA 5.0)

Identifier: 26.9
Parent bin: External stimuli response
Child terms with annotated genes: External stimuli response > pathogen > pattern-triggered immunity (PTI) network (21); External stimuli response > pathogen > effector-triggered immunity (ETI) network (23); External stimuli response > pathogen > defense mechanisms (36)

External stimuli response > pathogen > pattern-triggered immunity (PTI) network (21):
- Cc01_g12920
- Cc01_g12930
- Cc02_g07800
- Cc02_g11090
- Cc02_g21820
- Cc03_g02200
- Cc04_g14860
- Cc05_g03310
- Cc05_g03320
- Cc05_g03340
- Cc06_g02590
- Cc06_g03480
- Cc06_g04090
- Cc09_g01300
- Cc09_g02310
- Cc09_g09520
- Cc09_g10570
- Cc09_g10620
- Cc10_g00770
- Cc10_g06160
- Cc11_g17380

External stimuli response > pathogen > effector-triggered immunity (ETI) network (23):
- Cc11_g13880
- Cc07_g05700
- Cc04_g01240
- Cc08_g06850
- Cc09_g01050
- Cc06_g12210
- Cc05_g13270
- Cc07_g02580
- Cc04_g16220
- Cc05_g01650
- Cc11_g00700
- Cc07_g06650
- Cc02_g03780
- Cc00_g34000
- Cc09_g00990
- Cc11_g13870
- Cc11_g13860
- Cc02_g33900
- Cc00_g19200
- Cc03_g08120
- Cc01_g16790
- Cc10_g03810
- Cc00_g00850

External stimuli response > pathogen > defense mechanisms (36):
Cc06_g07880, Cc02_g12500, Cc06_g07890, Cc06_g19310, Cc02_g34690, Cc11_g07160, Cc04_g13430, Cc04_g13320, Cc04_g13360, Cc04_g13410, Cc04_g13390, Cc02_g02280, Cc09_g06200, Cc06_g16290, Cc00_g13120, Cc04_g13110, Cc08_g06480, Cc06_g16300, Cc01_g14950, Cc06_g11580, Cc06_g19350, Cc01_g05110, Cc11_g10460, Cc02_g14290, Cc02_g21800,
Cc02_g09620, Cc04_g13400, Cc04_g13370, Cc06_g12600, Cc04_g13330, Cc06_g13450, Cc06_g16280, Cc06_g16270, Cc08_g06580, Cc04_g06970, Cc00_g13890
